One subsystem of EMBL GEMs Mycoplasma pullorum B359 6, a genome-scale metabolic model of Mycoplasma pullorum B359 6: 3 reactions and 2 genes.
The model file names no subsystems; reactions are grouped by the subsystem or pathway that their identifiers have in BiGG, VMH, KEGG or MetaCyc, so a group may be only a fragment of its pathway.

- 499 H2O + Starch n=1200 repeat units (300 repeat units amylose, 900 repeat units amylopectin, corresponds to potatoe starch) -> 100 D-Glucose + 100 Maltose + 300 Maltotriose in the extracellular space. Starch hydrolysis by alpha-1,4-amylase and alpha-1,6 pullulanase, encoded by WP_073372095.1 and WP_084107699.1.
- 199 H2O + Amylose (n=300 repeat units, alpha-1,4-glc) -> 100 D-Glucose + 100 Maltose in the extracellular space. Amylose hydrolysis by alpha-1,4-amylase, encoded by WP_084107699.1.
- 399 H2O + Pullulan (n=1200 repeat units, alpha-1,4 and alph-1,6 bounds) -> 400 Maltotriose in the extracellular space. Pullulane hydrolysis by alpha-1,6 pullulanase and ?, encoded by WP_073372095.1.

Genes: WP_073372095.1, WP_084107699.1

Subsystem: Starch metabolism